Organism: Homo sapiens

Predicted complexes listed under this subunit:
- [this subunit], BTNL8 [hu.MAP3]
- [this subunit], WSCD1, TMEM132E, C1orf54 [hu.MAP3]

Subunit: TMEM8B